Hexose metabolism in Monosiga brevicollis

Class: Carbohydrate metabolism. Proteins placed by automatic annotation (unreviewed entries).

Member: aldose 1-epimerase (EC 5.1.3.3). Genes: MONBRDRAFT_8499 (A9V079)
  alpha-D-glucose = beta-D-glucose [RHEA:10264]
